Pathway: Phosphotransferase system (PTS) - Mycoplasma crocodyli
KEGG pathway mcd02060
Organism: Mycoplasma crocodyli (Prokaryotes > Bacteria > Mycoplasmatota > Mycoplasma)
Genes are placed on KEGG's reference pathway by orthology. The organism may not use every step.
Class: Environmental Information Processing > Membrane transport

Interactions and regulation (reference wiring, genes placed by orthology)
* Key: -> activation, -| inhibition, => induced expression, =| repressed expression, --- binding, -+- dissociation, ..> indirect effect, -/- lost interaction, ... state change.
* ptsP -> ptsH (phosphorylation)
* ptsH -> MCRO_0235 [crr]; nagE; the complex of MCRO_0399 [agaV] + MCRO_0398 [agaW] + MCRO_0397 [agaF]; MCRO_0397 [agaF]; the complex of MCRO_0208 [ulaA] + MCRO_0206 [ulaC] + MCRO_0207 [ulaB]; MCRO_0577 [ptsG] (phosphorylation)
* MCRO_0235 [crr] is linked to D-Glucose 6-phosphate (relation type not given)
* MCRO_0577 [ptsG] is linked to D-Glucose 6-phosphate (relation type not given)
* nagE is linked to N-Acetyl-D-glucosamine 6-phosphate (relation type not given)
* MCRO_0235 [crr] is linked to Maltose 6'-phosphate/D-Glucose 6-phosphate (relation type not given)
* MCRO_0235 [crr] is linked to Arbutin 6-phosphate/Salicin 6-phosphate/6-Phospho-beta-D-glucosyl-(1,4)-D-glucose (relation type not given)
* MCRO_0397 [agaF] is linked to D-Galactosamine 6-phosphate (relation type not given)
* The complex of MCRO_0399 [agaV] + MCRO_0398 [agaW] + MCRO_0397 [agaF] is linked to N-Acetyl-D-galactosamine 6-phosphate (relation type not given)
* MCRO_0235 [crr] is linked to N-Acetylmuramic acid 6-phosphate (relation type not given)
* MCRO_0235 [crr] is linked to alpha,alpha'-Trehalose 6-phosphate (relation type not given)
* The complex of MCRO_0208 [ulaA] + MCRO_0206 [ulaC] + MCRO_0207 [ulaB] is linked to L-Ascorbate 6-phosphate (relation type not given)
* D-Glucose is linked to MCRO_0235 [crr] (relation type not given)
* N-Acetyl-D-glucosamine is linked to nagE (relation type not given)
* Maltose/D-Glucose is linked to MCRO_0235 [crr] (relation type not given)
* D-Glucose/D-Glucoside is linked to MCRO_0577 [ptsG] (relation type not given)
* Arbutin/Salicin/Cellobiose is linked to MCRO_0235 [crr] (relation type not given)
* N-Acetyl-D-galactosamine is linked to the complex of MCRO_0399 [agaV] + MCRO_0398 [agaW] + MCRO_0397 [agaF] (relation type not given)
* D-Galactosamine is linked to MCRO_0397 [agaF] (relation type not given)
* alpha,alpha-Trehalose is linked to MCRO_0235 [crr] (relation type not given)
* N-Acetylmuramate is linked to MCRO_0235 [crr] (relation type not given)
* Ascorbate is linked to the complex of MCRO_0208 [ulaA] + MCRO_0206 [ulaC] + MCRO_0207 [ulaB] (relation type not given)

Genes
* ptsP (MCRO_0197): phosphoenolpyruvate-protein phosphotransferase [K08483; EC 2.7.3.9]
* ptsH (MCRO_0288): PTS system phosphocarrier protein HPr [K02784]
* MCRO_0577: PTS system, glucose-specific, IICBA component [K20118; EC 2.7.1.199]
* MCRO_0235: PTS system, glucose/glucosamine/beta-glucoside-specific, IICBA component [K02777; EC 2.7.1.-]
* nagE (MCRO_0268): PTS system, N-acetylglucosamine-specific, IICBA component [K02804; EC 2.7.1.193]
* MCRO_0397: PTS system, N-acetylgalactosamine-specific, IIA component [K02744; EC 2.7.1.-]
* MCRO_0399: PTS system, N-acetylgalactosamine-specific, IIB component [K02745; EC 2.7.1.-]
* MCRO_0398: PTS system, N-acetylgalactosamine-specific, IIC component [K02746]
* MCRO_0206: PTS system, IIA component [K02821; EC 2.7.1.194]
* MCRO_0207: PTS system, IIB component [K02822; EC 2.7.1.194]
* MCRO_0208: PTS system, IIC component [K03475]
